Glycogen biosynthesis in Streptomyces nodosus

Class: Glycan biosynthesis. Proteins placed by automatic annotation (unreviewed entries).

Member: maltokinase (EC 2.7.1.175). Genes: SNOD_04150 (A0A0B5DFU9)
  D-maltose + ATP = alpha-maltose 1-phosphate + ADP + H(+) [RHEA:31915]
Other members. Genes: glgB (SNOD_23030, A0A0B5DQ03)
